Organism: Homo sapiens

Predicted complexes listed under this subunit:
- RBM43, [this subunit] [hu.MAP3]
- RBM43, PARP9, [this subunit] [hu.MAP3]

Subunit: DTX3L